Pathway: Tyrosine metabolism - Pyrobaculum ferrireducens
KEGG pathway pyr00350
Organism: Pyrobaculum ferrireducens (Prokaryotes > Archaea > Thermoproteota > Pyrobaculum)
Projected from a reference pathway through KEGG orthologs, so not all of it need apply to this organism.
Class: Metabolism > Amino acid metabolism

Reactions
L-Tyrosine <=> 3-(4-Hydroxyphenyl)pyruvate. L-Tyrosine + 2-Oxoglutarate <=> 3-(4-Hydroxyphenyl)pyruvate + L-Glutamate (R00734, EC 2.6.1.1, 2.6.1.9). Catalysed by aspartate aminotransferase: P186_0208, P186_0478; histidinol-phosphate aminotransferase: P186_2381, P186_2410.
3,4-Dihydroxyphenylethyleneglycol <=> 3,4-Dihydroxymandelaldehyde. 3,4-Dihydroxyphenylethyleneglycol + NAD+ <=> 3,4-Dihydroxymandelaldehyde + NADH + H+ (R04880, EC 1.1.1.1). Catalysed by alcohol dehydrogenase, propanol-preferring: P186_1592.
